One subsystem of EMBL GEMs Bacillus lonarensis 25nlg, a genome-scale metabolic model of Bacillus lonarensis 25nlg: 14 reactions and 15 genes.
The model file names no subsystems; reactions are grouped by the subsystem or pathway that their identifiers have in BiGG, VMH, KEGG or MetaCyc, so a group may be only a fragment of its pathway.

1. Adenosylmethionine decarboxylase, EC 4.1.1.50
   S-Adenosyl-L-methionine + H+ -> S-Adenosylmethioninamine + CO2  (cytosol)
   Genes: WP_090774589.1

2. Spermidine synthase, EC 2.5.1.16
   S-Adenosylmethioninamine + Putrescine -> 5-Methylthioadenosine + H+ + Spermidine  (cytosol)
   Genes: WP_090774663.1

3. Methylthioadenosine nucleosidase, EC 3.2.2.9
   5-Methylthioadenosine + H2O -> 5-Methylthio-D-ribose + Adenine  (cytosol)
   Genes: WP_090775640.1

4. Arginine decarboxylase, EC 4.1.1.19
   L-Arginine + H+ -> Agmatine + CO2  (cytosol)
   Genes: WP_090775935.1

5. Agmatinase, EC 3.5.3.11
   Agmatine + H2O -> Putrescine + Urea  (cytosol)
   Genes: WP_090774664.1 or WP_090776278.1

6. Putrescine Transaminase, EC 2.6.1.82
   2-Oxoglutarate + Putrescine -> 4-Aminobutanal + L-Glutamate  (cytosol)

7. Aminobutyraldehyde dehydrogenase, EC 1.2.1.3
   4-Aminobutanal + H2O + NAD+ -> 4-Aminobutanoate + 2 H+ + NADH  (cytosol)
   Genes: WP_090775119.1

8. Carbamoyl-phosphate synthase (glutamine-hydrolysing), EC 6.3.5.5
   2 ATP + L-Glutamine + H2O + Bicarbonate -> 2 ADP + Carbamoyl phosphate + L-Glutamate + 2 H+ + Phosphate  (cytosol)
   Genes: WP_090776026.1 and WP_090776027.1

9. Ornithine transaminase, EC 2.6.1.13
   2-Oxoglutarate + Ornithine -> L-Glutamate + L-Glutamate 5-semialdehyde  (cytosol)
   Genes: WP_090776279.1

10. L-glutamate 5-semialdehyde dehydratase (spontaneous)
   L-Glutamate 5-semialdehyde -> 1-Pyrroline-5-carboxylate + H+ + H2O  (cytosol)
   Genes: none (spontaneous)

11. 1-pyrroline-5-carboxylate dehydrogenase, EC 1.5.1.12
   1-Pyrroline-5-carboxylate + 2 H2O + NAD+ -> L-Glutamate + H+ + NADH  (cytosol)
   Genes: WP_090776403.1

12. Pyrroline-5-carboxylate reductase, EC 1.5.1.2
   1-Pyrroline-5-carboxylate + 2 H+ + NADPH -> NADP+ + L-Proline  (cytosol)
   Genes: WP_090775848.1 or WP_090776332.1

13. Succinate-semialdehyde dehydrogenase (NAD), EC 1.2.1.24
   H2O + NAD+ + Succinic semialdehyde -> 2 H+ + NADH + Succinate  (cytosol)
   Genes: WP_090775163.1 or WP_090776149.1

14. Succinate-semialdehyde dehydrogenase (NADP), EC 1.2.1.79
   H2O + NADP+ + Succinic semialdehyde -> 2 H+ + NADPH + Succinate  (cytosol)
   Genes: WP_090775163.1

Genes: WP_090775119.1, WP_090774589.1, WP_090774664.1, WP_090776278.1, WP_090775935.1, WP_090776026.1, WP_090776027.1, WP_090775640.1, WP_090776279.1, WP_090776403.1, WP_090775848.1, WP_090776332.1, WP_090774663.1, WP_090775163.1, WP_090776149.1

Subsystem: Arginine and proline metabolism